Organism: Pseudodesulfovibrio aespoeensis Aspo-2. Proteins placed by automatic annotation (unreviewed entries).

Other members. Genes: efp (Daes_1570, E6VX77)

Pathway: polypeptide chain elongation (protein biosynthesis) in Pseudodesulfovibrio aespoeensis Aspo-2.
